Serine biosynthesis in Candidatus Hydrogenosomobacter endosymbioticus

Genome GCF_021654655.1 (Alphaproteobacteria); 1 of 4 orthologous groups present.

- SerC, Phosphoserine aminotransferase (COG1932; EC 2.6.1.52): HYD_RS01565 (WP_236865661.1, 407 aa)
  (1) O-phospho-L-serine + 2-oxoglutarate = 3-phosphooxypyruvate + L-glutamate. (2) 4-(phosphooxy)-L-threonine + 2-oxoglutarate = (R)-3-hydroxy-2-oxo-4-phosphooxybutanoate + L-glutamate
Not found in this genome: SerA (COG0111), SerB (COG0560), GlyA (COG0112)
